EMBL GEMs Thermus filiformis ATCC 43280: Methylglyoxal Metabolism
Organism: Thermus filiformis ATCC 43280
3 reactions and 5 genes.
The model file names no subsystems; reactions are grouped by the subsystem or pathway that their identifiers have in BiGG, VMH, KEGG or MetaCyc, so a group may be only a fragment of its pathway.

- H2O + (R)-S-Lactoylglutathione => Reduced glutathione + H+ + D-Lactate in the cytosol. Hydroxyacylglutathione hydrolase (EC 3.1.2.6), encoded by WP_038061342.1 or WP_038062624.1 or WP_038066786.1.
- Dihydroxyacetone phosphate => Methylglyoxal + Phosphate in the cytosol. Methylglyoxal synthase (EC 4.2.3.3), encoded by WP_038061329.1 (can also be spontaneous).
- H+ + Methylglyoxal + NADPH => Acetol + NADP+ in the cytosol. Aldose reductase (methylglyoxal) (EC 1.1.1.-), encoded by WP_038067054.1.

Genes: WP_038067054.1, WP_038061342.1, WP_038062624.1, WP_038066786.1, WP_038061329.1